Folate metabolism in Corynebacterium jeddahense JCB
Subsystem of AGORA2 Corynebacterium jeddahense JCB, a genome-scale metabolic model of Corynebacterium jeddahense JCB, version 2.01. It holds 21 reactions and 15 genes.

1. 4-amino-4-deoxychorismate synthase, EC 2.6.1.85
   chorismate + L-glutamine -> 4-amino-4-deoxychorismate + L-glutamate  (cytosol)
   Genes: TY08_RS01105 or TY08_RS05470 or TY08_RS01105

2. 4-aminobenzoate synthase, EC 4.1.3.38
   4-amino-4-deoxychorismate -> 4-Aminobenzoate + H+ + Pyruvate  (cytosol)
   Genes: TY08_RS06770 or TY08_RS01110

3. dihydropteroate synthase, EC 2.5.1.15
   2-Amino-4-hydroxy-6-hydroxymethyl-7,8-dihydropteridine + 4-Aminobenzoate -> Dihydropteroate + H2O  (cytosol)
   Genes: TY08_RS06495

4. dihydrofolate synthase, EC 6.3.2.12
   ATP + Dihydropteroate + L-glutamate -> ADP + 7,8-Dihydrofolate + H+ + phosphate  (cytosol)
   Genes: TY08_RS01305 and TY08_RS01305

5. dihydrofolate reductase, EC 1.5.1.3
   7,8-Dihydrofolate + NADP+ <-> Folate + NADPH  (cytosol)
   Genes: TY08_RS10830

6. Dihydrofolate Reductase, EC 1.5.1.3
   7,8-Dihydrofolate + H+ + NADPH <-> NADP+ + 5,6,7,8-Tetrahydrofolate  (cytosol)
   Genes: TY08_RS10830

7. TetrahydrofolateL-glutamate gamma-ligase (ADP-forming), EC 6.3.2.17
   ATP + L-glutamate + 5,6,7,8-Tetrahydrofolate -> ADP + H+ + phosphate + Tetrahydrofolyl-[Glu](2)  (cytosol)
   Genes: TY08_RS01305 and TY08_RS01305

8. Formate-Tetrahydrofolate Ligase, EC 6.3.2.17
   ATP + Formate + 5,6,7,8-Tetrahydrofolate -> 10-Formyltetrahydrofolate + ADP + phosphate  (cytosol)
   Genes: TY08_RS03075

9. Folylpolyglutamate Synthetase (10Fthf), EC 6.3.2.17
   10-Formyltetrahydrofolate + ATP + 4 L-glutamate -> 10-formyltetrahydrofolate-[Glu](5) + ADP + 3 H2O + H+ + phosphate  (cytosol)
   Genes: TY08_RS01305 and TY08_RS01305

10. Methenyltetrahydrofolate Cyclohydrolase, EC 3.5.4.9
   H2O + 5,10-Methenyltetrahydrofolate <-> 10-Formyltetrahydrofolate + H+  (cytosol)
   Genes: TY08_RS03075 or (TY08_RS05980 and TY08_RS05980)

11. dihydropteroate synthase, EC 2.5.1.15
   2-Amino-4-hydroxy-6-hydroxymethyl-7,8-dihydropteridine diphosphate + 4-Aminobenzoate -> Dihydropteroate + Diphosphate  (cytosol)
   Genes: TY08_RS06495

12. alkaline phosphatase (Dihydroneopterin), EC 3.1.3.1
   7,8-dihydroneopterin 3-triphosphate(4-) + 3 H2O -> Dihydroneopterin + 2 H+ + 3 phosphate  (cytosol)
   Genes: TY08_RS10860

13. dihydroneopterin aldolase, EC 4.1.2.25
   Dihydroneopterin -> 2-Amino-4-hydroxy-6-hydroxymethyl-7,8-dihydropteridine + glycolaldehyde  (cytosol)
   Genes: TY08_RS06500

14. 2-amino-4-hydroxy-6-hydroxymethyldihydropteridine diphosphokinase, EC 2.7.6.3
   2-Amino-4-hydroxy-6-hydroxymethyl-7,8-dihydropteridine + ATP -> 2-Amino-4-hydroxy-6-hydroxymethyl-7,8-dihydropteridine diphosphate + AMP + H+  (cytosol)
   Genes: TY08_RS06505

15. 5-Formethyltetrahydrofolate Cyclo-Ligase, EC 6.3.3.2
   5-formyltetrahydrofolate(2-) + ATP -> ADP + 5,10-Methenyltetrahydrofolate + phosphate  (cytosol)
   Genes: TY08_RS11115

16. Methylenetetrahydrofolate Dehydrogenase (NADP), EC 1.5.1.5
   5,10-Methylenetetrahydrofolate + NADP+ <-> 5,10-Methenyltetrahydrofolate + NADPH  (cytosol)
   Genes: TY08_RS05980 and TY08_RS05980

17. methylenetetrahydrofolate reductase NADPH2, EC 1.5.1.20
   5-Methyltetrahydrofolate + NADP+ <-> 2 H+ + 5,10-Methylenetetrahydrofolate + NADPH  (cytosol)
   Genes: TY08_RS08285

18. GTP 7, 8-8, 9-Dihydrolase, EC 3.5.4.16
   GTP + H2O -> Formamidopyrimidine nucleoside triphosphate  (cytosol)
   Genes: TY08_RS06490

19. Formamidopyrimidine Nucleoside Triphosphate 7, 8-8, 9-Dihydrolase, EC 3.5.4.16
   Formamidopyrimidine nucleoside triphosphate + H2O -> 2,5-Diaminopyrimidine nucleoside triphosphate + Formate + H+  (cytosol)
   Genes: TY08_RS06490

20. GTP 7, 8-8, 9-Dihydrolase, EC 3.5.4.16
   2,5-Diaminopyrimidine nucleoside triphosphate -> 2,5-Diamino-6-(5-triphosphoryl-3,4-trihydroxy-2-oxopentyl)- amino-4-oxopyrimidine  (cytosol)
   Genes: TY08_RS06490

21. 2-Amino-4-Hydroxy-6- (Erythro-1, 2, 3-Trihydroxypropyl) Dihydropteridine Triphosphate 7, 8-8, 9-Dihydrolase, EC 3.5.4.16
   7,8-dihydroneopterin 3-triphosphate(4-) + H2O -> 2,5-Diamino-6-(5-triphosphoryl-3,4-trihydroxy-2-oxopentyl)- amino-4-oxopyrimidine  (cytosol)
   Genes: TY08_RS06490

Genes: TY08_RS06770, TY08_RS01110, TY08_RS01105, TY08_RS05470, TY08_RS10860, TY08_RS10830, TY08_RS01305, TY08_RS06500, TY08_RS06495, TY08_RS11115, TY08_RS03075, TY08_RS06505, TY08_RS08285, TY08_RS05980, TY08_RS06490